Protein modification > protein folding > protein folding catalyst (FKBP)
Chenopodium quinoa, MapMan bin assignment (PLAZA 5.0)

Identifier: 18.13.2
Parent bin: Protein modification > protein folding

Genes assigned to this bin (39):
AUR62035684, AUR62016106, AUR62022158, LOC110682177, LOC110687803, LOC110692597, LOC110717668, AUR62026129, AUR62041001, LOC110712430, AUR62023079, LOC110720905, LOC110702099, AUR62041524, AUR62011827, AUR62040720, AUR62015866, LOC110717926, AUR62016048, AUR62032962, AUR62043302, LOC110705691, LOC110711727, LOC110707026, AUR62042074,
LOC110710662, AUR62012115, LOC110740090, AUR62023817, LOC110718191, LOC110734679, AUR62023423, LOC110687804, AUR62022159, LOC110738072, LOC110729729, LOC110721523, LOC110733064, AUR62040187
